Lipid metabolism > glycerolipid biosynthesis > phosphatidylcholine > phospho-base N-methyltransferase
Cucumis sativus L., MapMan bin assignment (PLAZA 5.0)

Identifier: 5.2.5.1
Parent bin: Lipid metabolism > glycerolipid biosynthesis > phosphatidylcholine

Genes assigned to this bin (3):
- CsaV3_1G004320
- CsaV3_1G004330
- CsaV3_1G007140
